Exopolysaccharide biosynthesis - Paenibacillus elgii
KEGG pathway pelg00543
Organism: Paenibacillus elgii (Prokaryotes > Bacteria > Bacilli > Paenibacillus)
Derived from the reference map by orthology, which does not show that the pathway is active here.
Only part of this genome's gene assignments is listed here.
Class: Metabolism > Glycan biosynthesis and metabolism

Extracellular polysaccharides or exopolysaccharides (EPS) are diverse macromolecules synthesized by microorganisms and secreted into the surrounding environment. Major parts of biofilms for bacterial communities are formed by exopolysaccharides, such as colonic acid, alginate, Psl polysaccharide, poly-N-acetyl-glucosamine and vibrio polysaccharide. Other examples of EPSs include amylovoran and stewartan in plant-pathogenic bacteria, as well as industrially used xanthan.

Genes:
  cysE (ACJ7K1_34160): serine O-acetyltransferase [K00640; EC 2.3.1.30]
  ACJ7K1_17055: MBOAT family O-acyltransferase [K19294]
